A KEGG organism pathway
Organism: Drosophila yakuba (Eukaryotes > Animals > Insects > Diptera)
The steps and any description are KEGG's general ones. This genome's genes are matched to them by orthology.

Reactions:
- 4,4-Dimethyl-5alpha-cholesta-8,14,24-trien-3beta-ol => 14-Demethyllanosterol. 14-Demethyllanosterol + NADP+ <=> 4,4-Dimethyl-5alpha-cholesta-8,14,24-trien-3beta-ol + NADPH + H+ (R05639, EC 1.3.1.70). Catalysed by Delta14-sterol reductase (lamin-B receptor): Dyak_GE12220.
- Cholesterol <=> Cholesterol ester. Acyl-CoA + Cholesterol <=> CoA + Cholesterol ester (R01461, EC 2.3.1.26). Catalysed by sterol O-acyltransferase: Dyak_GE25896.
- Cholesterol ester => Cholesterol. Cholesterol ester + H2O <=> Cholesterol + Fatty acid (R01462, EC 3.1.1.13). Catalysed by lysosomal acid lipase/cholesteryl ester hydrolase: Dyak_GE11474, Dyak_GE12257, Dyak_GE13495, Dyak_GE18469, Dyak_GE24449, Dyak_GE26208, Dyak_GE26209.

This pathway is Steroid biosynthesis - Drosophila yakuba.
KEGG pathway dya00100
Class: Metabolism > Lipid metabolism
